Organism: Brachypodium distachyon. Proteins placed by automatic annotation (unreviewed entries).

Sub-pathway: 2-dehydro-3-deoxy-D-gluconate from pectin
Step 1 of 5: pectinesterase (EC 3.1.1.11). Genes: LOC100840363 (I1GQW9), LOC100846353 (I1GSH0), LOC100826722 (I1H4R6), LOC100832521 (I1H6C4), LOC100837556 (I1HE03), BRADI_2g11470v3 (I1HET6), LOC100831627 (I1HEX7), LOC100831935 (I1HEX8), LOC100824585 (I1HHG8), LOC100830406 (I1HK82), LOC100845585 (I1HRF4), LOC100826837 (I1HSD8), BRADI_2g56820v3 (I1HTZ1), LOC100827077 (I1I1X4), LOC100843486 (I1I7J7), LOC100826604 (I1IG55), LOC100825667 (I1IHH5), LOC100823004 (I1IQC3), LOC100841088 (I1IXY8), LOC100844833 (I1IYG4), LOC104585399 (I1J0E4), BRADI_5g23550v3 (I1J2F7), LOC100829331 (A0A0Q3HTF5), LOC100836397 (A0A0Q3J9U8), LOC100829530 (A0A0Q3KC53), LOC100842780 (A0A2K2CLP7), LOC100831836 (A0A2K2DDT6)
  [(1->4)-alpha-D-galacturonosyl methyl ester](n) + n H2O = [(1->4)-alpha-D-galacturonosyl](n) + n methanol + n H(+) [RHEA:22380]

Not placed at a step:
Other members. Genes: LOC100829073 (I1GXR5), BRADI_1g46720v3 (I1H047), LOC100846807 (I1HT63), LOC100835862 (I1I3S3), LOC100834927 (I1I4F1), LOC100842200 (I1IVL5), LOC100836039 (A0A0Q3F750), BRADI_2g27954v3 (A0A0Q3G5S9), BRADI_1g22147v3 (A0A0Q3GWI3), BRADI_3g19836v3 (A0A0Q3JC77), BRADI_1g19360v3 (A0A0Q3JS82), BRADI_2g03212v3 (A0A341H6W4)

Pathway: pectin degradation (glycan metabolism) in Brachypodium distachyon.
